Methane metabolism in uncultured Gardnerella sp.
Subsystem of 293424.4 (emmamglass/bacterialvaginosis_interactions), a genome-scale metabolic model of uncultured Gardnerella sp.. It holds 3 reactions and 3 genes.
The model file names no subsystems; reactions are grouped by the subsystem or pathway that their identifiers have in BiGG, VMH, KEGG or MetaCyc, so a group may be only a fragment of its pathway.
Gene identifiers with a prefix, such as gvg:HMPREF0421_20056, appear to be sequence matches in KEGG and can belong to other species.

- Glyceraldehyde3-phosphate + Glycerone-phosphate <=> D-fructose-1,6-bisphosphate in the cytosol. Fructose-Bisphosphate Aldolase, Putative (EC 4.1.2.13), encoded by gvg:HMPREF0421_20056.
- H4MPT + L-Serine <=> 5,10-Methylenetetrahydromethanopterin + H2O + Glycine in the cytosol. 5,10-methylenetetrahydromethanopterin:glycine hydroxymethyltransferase (EC 2.1.2.-, 2.1.2.1), encoded by emt:CPZ25_004365.
- Reducedferredoxin + CO2 + 3 H+ <=> CO + Oxidizedferredoxin + H2O in the cytosol. carbon-monoxide,water:ferredoxin oxidoreductase (EC 1.2.7.4), encoded by cthm:CFE_0172.